A KEGG organism pathway
Organism: Pongo pygmaeus (Bornean orangutan) (Eukaryotes > Animals > Mammals > Primates)
Derived from the reference map by orthology, which does not show that the pathway is active here.

[Reaction sequence 1]
1. C22970 => C22971. C22970 + H2O <=> C22971 + Hexadecanoic acid (R13398, EC 3.-.-.-). Catalysed by GPI inositol-deacylase: PGAP1 (129032069).
2. C22971 => C22963. C22971 + H2O <=> C22963 + Ethanolamine phosphate (R13399, EC 3.1.-.-). Catalysed by ethanolamine phosphate phosphodiesterase: MPPE1 (129018753).
3. C22963 => C22964. C22963 + H2O <=> C22964 + Unsaturated fatty acid (R13394, EC 3.1.1.-). Catalysed by post-GPI attachment to proteins factor 3: PGAP3 (129017125).
4. C22964 => C22965. C22964 + Stearoyl-CoA <=> C22965 + CoA (R13396, EC 2.3.1.-). Catalysed by post-GPI attachment to proteins factor 2: PGAP2 (129008201).

[Reaction sequence 2 (genes listed for only part of it)]
1. 1-Phosphatidyl-D-myo-inositol => (GlcNAc)1 (Ino-P)1. UDP-N-acetyl-D-glucosamine + 1-Phosphatidyl-D-myo-inositol <=> UDP + G00143 (R05916, EC 2.4.1.198). Catalysed by phosphatidylinositol N-acetylglucosaminyltransferase subunit A: PIGA (129025090); phosphatidylinositol N-acetylglucosaminyltransferase subunit H: PIGH (129012535); phosphatidylinositol N-acetylglucosaminyltransferase subunit C: PIGC (129016642); phosphatidylinositol N-acetylglucosaminyltransferase subunit Q: PIGQ (129016184); phosphatidylinositol N-acetylglucosaminyltransferase subunit P: PIGP (129022591); dolichol phosphate-mannose biosynthesis regulatory protein: DPM2 (129043860); phosphatidylinositol N-acetylglucosaminyltransferase subunit Y: 129032117, PIGY (129035159).
2. (GlcNAc)1 (Ino-P)1 => (GlcN)1 (Ino-P)1. G00143 + H2O <=> G00144 + Acetate (R05917, EC 3.5.1.89). Catalysed by N-acetylglucosaminylphosphatidylinositol deacetylase: PIGL (129016879).
3. (GlcN)1 (Ino-P)1 => (GlcN)1 (Ino(acyl)-P)1. Reaction R05918. No gene is listed for this step.
4. (GlcN)1 (Ino(acyl)-P)1 => (GlcN)1 (Ino(acyl)-P)1 (Man)1. Dolichyl phosphate D-mannose + G00145 <=> Dolichyl phosphate + G00146 (R05919, EC 2.4.1.-). Catalysed by GPI mannosyltransferase 1 subunit M: PIGM (129019305); GPI mannosyltransferase 1 subunit X: PIGX (129033002).
5. (GlcN)1 (Ino(acyl)-P)1 (Man)1 <=> (GlcN)1 (Ino(acyl)-P)1 (Man)2. G00146 + Dolichyl phosphate D-mannose <=> G13128 + Dolichyl phosphate (R12350, EC 2.4.1.-). Catalysed by GPI mannosyltransferase 2: PIGV (129042685).
6. (GlcN)1 (Ino(acyl)-P)1 (Man)2 <=> (GlcN)1 (Ino(acyl)-P)1 (Man)2 (EtN)1 (P)1. G13128 + Phosphatidylethanolamine <=> G00148 + 1,2-Diacyl-sn-glycerol (R12351, EC 2.7.-.-). Catalysed by GPI ethanolamine phosphate transferase 1: PIGN (129019033).
7. (GlcN)1 (Ino(acyl)-P)1 (Man)2 (EtN)1 (P)1 => (GlcN)1 (Ino(acyl)-P)1 (Man)3 (EtN)1 (P)1. Dolichyl phosphate D-mannose + G00148 <=> Dolichyl phosphate + G00149 (R05922, EC 2.4.1.-). Catalysed by GPI mannosyltransferase 3: PIGB (129014478).
8. (GlcN)1 (Ino(acyl)-P)1 (Man)3 (EtN)1 (P)1 => (GlcN)1 (Ino(acyl)-P)1 (Man)3 (EtN)2 (P)2. Phosphatidylethanolamine + G00149 <=> 1,2-Diacyl-sn-glycerol + G13044 (R08107, EC 2.7.-.-). Catalysed by GPI ethanolamine phosphate transferase 2/3 subunit F: PIGF (129025353); GPI ethanolamine phosphate transferase 3 subunit O: PIGO (129044644).
9. (GlcN)1 (Ino(acyl)-P)1 (Man)3 (EtN)2 (P)2 => (GlcN)1 (Ino(acyl)-P)1 (Man)3 (EtN)3 (P)3. Phosphatidylethanolamine + G13044 <=> 1,2-Diacyl-sn-glycerol + G13152 (R12702, EC 2.7.-.-). Catalysed by GPI ethanolamine phosphate transferase 2/3 subunit F: PIGF; ethanolamine phosphate transferase 2 subunit G: PIGG (129035580).

[Further reactions]
  (GlcN)1 (Ino-P)1 => 6-(alpha-D-glucosaminyl)-1D-myo-inositol. G00144 + H2O <=> 6-(alpha-D-glucosaminyl)-1D-myo-inositol + Phosphatidate (R06623, EC 3.1.4.50). Catalysed by glycosylphosphatidylinositol phospholipase D: GPLD1 (129039157).
  Dolichyl phosphate D-mannose + (GlcN)1 (Ino(acyl)-P)1 (Man)3 (EtN)1 (P)1 => (GlcN)1 (Ino(acyl)-P)1 (Man)4 (EtN)1 (P)1. Dolichyl phosphate D-mannose + G00149 <=> Dolichyl phosphate + G00140 (R07129, EC 2.4.1.-). Catalysed by GPI mannosyltransferase 4: PIGZ (129032735).
  (GlcN)1 (Ino(acyl)-P)1 (Man)4 (EtN)1 (P)1 + Phosphatidylethanolamine => (GlcN)1 (Ino(acyl)-P)1 (Man)4 (EtN)2 (P)2. Phosphatidylethanolamine + G00140 <=> 1,2-Diacyl-sn-glycerol + G00141 (R05923, EC 2.7.-.-). Catalysed by GPI ethanolamine phosphate transferase 2/3 subunit F: PIGF; GPI ethanolamine phosphate transferase 3 subunit O: PIGO.
  (GlcN)1 (Ino(acyl)-P)1 (Man)4 (EtN)2 (P)2 + Phosphatidylethanolamine => (GlcN)1 (Ino(acyl)-P)1 (Man)4 (EtN)3 (P)3. Phosphatidylethanolamine + G00141 <=> 1,2-Diacyl-sn-glycerol + G00151 (R05924, EC 2.7.-.-). Catalysed by GPI ethanolamine phosphate transferase 2/3 subunit F: PIGF; ethanolamine phosphate transferase 2 subunit G: PIGG.
  C22972 => Hexadecanoic acid + C22966. C22972 + H2O <=> C22966 + Hexadecanoic acid (R12687, EC 3.-.-.-). Catalysed by GPI inositol-deacylase: PGAP1.
  C22966 => C22967. C22966 + H2O <=> C22967 + Unsaturated fatty acid (R13395, EC 3.1.1.-). Catalysed by post-GPI attachment to proteins factor 3: PGAP3.
  (GlcN)1 (Man)3 (EtN)2 (P)2 (protein)1 (Ino-P)1 => (GalNAc)1 (GlcN)1 (Man)3 (EtN)2 (P)2 (protein)1 (Ino-P)1. UDP-N-acetyl-D-galactosamine + G13046 <=> UDP + G13350 (R13390). Catalysed by post-GPI attachment to proteins factor 4: PGAP4 (129043429).
  (GalNAc)1 (GlcN)1 (Man)3 (EtN)2 (P)2 (protein)1 (Ino-P)1 => (Gal)1 (GalNAc)1 (GlcN)1 (Man)3 (EtN)2 (P)2 (protein)1 (Ino-P)1. UDP-D-galactose + G13350 <=> UDP + G13351 (R13391, EC 2.4.1.62). Catalysed by ganglioside galactosyltransferase: B3GALT4 (129039493).

[Other genes on the map]
  GPAA1 (129042759): GPI-anchor transamidase subunit GAA1 [K05289]
  PIGK (129032709): GPI-anchor transamidase subunit K [K05290]
  PIGS (129017854): GPI-anchor transamidase subunit S [K05291]
  PIGT (129021720): GPI-anchor transamidase subunit T [K05292]
  PIGU (129021408): GPI-anchor transamidase subunit U [K05293]

This pathway is Glycosylphosphatidylinositol (GPI)-anchor biosynthesis - Pongo pygmaeus (Bornean orangutan).
KEGG pathway ppyg00563
Class: Metabolism > Glycan biosynthesis and metabolism

[Modules complete in this genome]
  GPI-anchor remodeling (M00983)
